Organism: Citrus clementina
Source: MapMan bin assignment (PLAZA 5.0)

Genes assigned to this bin (2):
- LOC18047750 (casein kinase II subunit beta-1)
- LOC18048136 (casein kinase II subunit beta-1)

MapMan bin: Protein modification > phosphorylation > CMGC protein kinase superfamily > CK-II protein kinase heterodimer > regulatory subunit beta
Identifier: 18.4.3.9.2
Parent bin: Protein modification > phosphorylation > CMGC protein kinase superfamily > CK-II protein kinase heterodimer
